A KEGG organism pathway
Organism: Parasphingorhabdus halotolerans (Prokaryotes > Bacteria > Alphaproteobacteria > Parasphingorhabdus)
The steps and any description are KEGG's general ones. This genome's genes are matched to them by orthology.

Reaction sequence 1:
Step 1: L-Glutamate => gamma-L-Glutamyl-L-cysteine. ATP + L-Glutamate + L-Cysteine <=> ADP + Orthophosphate + gamma-L-Glutamyl-L-cysteine (R00894, EC 6.3.2.2). Catalysed by glutamate---cysteine ligase: HF685_08945.
Step 2: gamma-L-Glutamyl-L-cysteine => Glutathione. ATP + gamma-L-Glutamyl-L-cysteine + Glycine <=> ADP + Orthophosphate + Glutathione (R00497, EC 6.3.2.3). Catalysed by glutathione synthase: gshB (HF685_06525).

Further reactions:
- 5-Oxoproline => L-Glutamate. ATP + 5-Oxoproline + 2 H2O <=> ADP + Orthophosphate + L-Glutamate (R00251, EC 3.5.2.9). Catalysed by 5-oxoprolinase (ATP-hydrolysing) subunit A: HF685_00055.
- NADPH + Glutathione disulfide => NADP+ + Glutathione. 2 Glutathione + NADP+ <=> Glutathione disulfide + NADPH + H+ (R00115, EC 1.8.1.7). Catalysed by glutathione reductase (NADPH): gor (HF685_02365).
- Glutathione => Glutathione disulfide. Hydrogen peroxide + 2 Glutathione <=> Glutathione disulfide + 2 H2O (R00274, EC 1.11.1.9). Catalysed by glutathione peroxidase: HF685_01340.
- Glutathione => Cys-Gly + L-Glutamate. Glutathione + H2O <=> Cys-Gly + L-Glutamate (R00494, EC 3.4.19.13). Catalysed by gamma-glutamyltranspeptidase / glutathione hydrolase: ggt (HF685_05055), ggt (HF685_06060).
- Cys-Gly => Glycine + L-Cysteine. Cys-Gly + H2O <=> L-Cysteine + Glycine (R00899, EC 3.4.11.1, 3.4.11.2). Catalysed by leucyl aminopeptidase: HF685_14675, HF685_15815; aminopeptidase N: pepN (HF685_05185).
- Glutathione + L-Amino acid => (5-L-Glutamyl)-L-amino acid + Cys-Gly. Glutathione + L-Amino acid <=> Cys-Gly + (5-L-Glutamyl)-L-amino acid (R01262, EC 2.3.2.2). Catalysed by gamma-glutamyltranspeptidase / glutathione hydrolase: ggt.
- RX + Glutathione => R-S-Glutathione. RX + Glutathione <=> Halide + R-S-Glutathione (R03522, EC 2.5.1.18). Catalysed by glutathione S-transferase: HF685_04975, HF685_06015, HF685_06020, HF685_06030, HF685_11470, HF685_11610, HF685_11995, HF685_15430, HF685_15970, HF685_06860.
- R-S-Glutathione => R-S-Cysteinylglycine + L-Glutamate. R-S-Glutathione + H2O <=> R-S-Cysteinylglycine + L-Glutamate (R03916, EC 2.3.2.2). Catalysed by gamma-glutamyltranspeptidase / glutathione hydrolase: ggt.
- R-S-Cysteinylglycine => S-Substituted L-cysteine + Glycine. R-S-Cysteinylglycine + H2O <=> S-Substituted L-cysteine + Glycine (R04951, EC 3.4.11.1, 3.4.11.2). Catalysed by leucyl aminopeptidase: HF685_14675, HF685_15815; aminopeptidase N: pepN.
- Glutathione => Glutathione disulfide. 2 Glutathione + ROOH <=> Glutathione disulfide + H2O + ROH (R12578, EC 1.11.1.27). Catalysed by glutaredoxin/glutathione-dependent peroxiredoxin: HF685_02520.
- NADP+ => NADPH. Isocitrate + NADP+ <=> 2-Oxoglutarate + CO2 + NADPH + H+ (R00267, EC 1.1.1.42). Catalysed by isocitrate dehydrogenase: HF685_15990.
- L-Ornithine => Putrescine. L-Ornithine <=> Putrescine + CO2 (R00670, EC 4.1.1.17). Catalysed by ornithine decarboxylase: HF685_02440.

Name of this pathway: Glutathione metabolism - Parasphingorhabdus halotolerans
KEGG pathway phao00480
Class: Metabolism > Metabolism of other amino acids

Modules complete in this genome:
- Glutathione biosynthesis, glutamate => glutathione (M00118)
